One subsystem of phaeogem Pleurocladia lacustris, a genome-scale metabolic model of Pleurocladia lacustris: 5 reactions and 7 genes.

1. L-Homocysteine hydrogen-sulfide-lyase (deaminating)
   H2O + L-homocysteine → hydrogen sulfide + 2-oxobutanoate + ammonium  (cytosol)
   Genes: P_lacustris_contig404_10070_1

2. L-Serine hydro-lyase (adding homocysteine)
   L-cysteine + H2O ⇌ L-serine + hydrogen sulfide  (cytosol)
   Genes: (P_lacustris_contig1475_3240_1) or (P_lacustris_contig192_5360_1 and P_lacustris_contig192_5362_1)

3. cystathionine gamma-lyase
   L-cysteine + H2O → pyruvate + hydrogen sulfide + ammonium  (cytosol)
   Genes: (P_lacustris_contig1366_2589_1) or (P_lacustris_contig1896_5239_1) or (P_lacustris_contig1498_3349_1) or (P_lacustris_contig404_10070_1)

4. RXN66-534
   2 L-cysteine → hydrogen sulfide + lanthionine  (cytosol)
   Genes: (P_lacustris_contig1475_3240_1) or (P_lacustris_contig192_5360_1 and P_lacustris_contig192_5362_1)

5. RXN66-562
   L-cysteine + L-homocysteine → L-cystathionine + hydrogen sulfide  (cytosol)
   Genes: (P_lacustris_contig1475_3240_1) or (P_lacustris_contig192_5360_1 and P_lacustris_contig192_5362_1)

Subsystem: hydrogen sulfide biosynthesis II (mammalian)